A KEGG organism pathway
Organism: Glycomyces sp. TRM65418 (Prokaryotes > Bacteria > Actinomycetota > Glycomyces)
Genes are placed on KEGG's reference pathway by orthology. The organism may not use every step.

Reaction sequence 1 (genes listed for only part of it):
1. L-Aspartate 4-semialdehyde => 2-Amino-4,5-dihydroxy-6-oxo-7-(phosphooxy)heptanoate. 2-Amino-4,5-dihydroxy-6-oxo-7-(phosphooxy)heptanoate <=> Glycerone phosphate + L-Aspartate 4-semialdehyde (R10673, EC 4.1.2.56). Catalysed by 2-amino-4,5-dihydroxy-6-oxo-7-(phosphooxy)heptanoate synthase: K3N28_00690.
2. 2-Amino-4,5-dihydroxy-6-oxo-7-(phosphooxy)heptanoate => 3-Amino-4-hydroxybenzoate. 2-Amino-4,5-dihydroxy-6-oxo-7-(phosphooxy)heptanoate <=> 3-Amino-4-hydroxybenzoate + Orthophosphate + 2 H2O (R10469, EC 4.1.99.20). Catalysed by 3-amino-4-hydroxybenzoic acid synthase: K3N28_00695.
3. 3-Amino-4-hydroxybenzoate => Grixazone B. Reaction R10720. No gene is listed for this step.

Further reactions:
- Dimethylallyl diphosphate + Isopentenyl diphosphate <=> Diphosphate + Geranyl diphosphate (R01658, EC 2.5.1.1). Catalysed by geranylgeranyl diphosphate synthase, type I: K3N28_14505.
- Geranyl diphosphate + Isopentenyl diphosphate <=> Diphosphate + trans,trans-Farnesyl diphosphate (R02003, EC 2.5.1.10). Catalysed by geranylgeranyl diphosphate synthase, type I: K3N28_14505.
- trans,trans-Farnesyl diphosphate + Isopentenyl diphosphate <=> Diphosphate + Geranylgeranyl diphosphate (R02061, EC 2.5.1.29). Catalysed by geranylgeranyl diphosphate synthase, type I: K3N28_14505.

The pathway described above: Biosynthesis of various other secondary metabolites - Glycomyces sp. TRM65418
KEGG pathway gly00997
Class: Metabolism > Biosynthesis of other secondary metabolites
